L-tyrosine biosynthesis in Aspergillus parasiticus

Class: Amino-acid biosynthesis. Proteins placed by automatic annotation (unreviewed entries).

Sub-pathway: (4-hydroxyphenyl)pyruvate from prephenate (NADP(+) route)
Step 1 of 1: prephenate dehydrogenase (NADP(+)) (EC 1.3.1.13). Genes: BDV34DRAFT_199464 (A0A5N6DEI7)
  prephenate + NADP(+) = 3-(4-hydroxyphenyl)pyruvate + CO2 + NADPH [RHEA:21640]
